Organism: Pelagovum pacificum SM1903, genome GCF_016134045.1 (Alphaproteobacteria); 6 of 8 orthologous groups of one pathway present.

- PlsB, Glycerol-3-phosphate O-acyltransferase (COG2937; EC 2.3.1.15): I8N54_RS16820 (WP_140196562.1, 444 aa)
  sn-glycerol 3-phosphate + an acyl-CoA = a 1-acyl-sn-glycero-3-phosphate + CoA
- PlsC, 1-acyl-sn-glycerol-3-phosphate acyltransferase (COG0204; EC 2.3.1.51): I8N54_RS08870 (WP_231592395.1, 275 aa), I8N54_RS15625 (WP_140196163.1, 221 aa), I8N54_RS16645 (WP_140196504.1, 248 aa)
  a 1-acyl-sn-glycero-3-phosphate + an acyl-CoA = a 1,2-diacyl-sn-glycero-3-phosphate + CoA
- CdsA, CDP-diglyceride synthetase (COG0575; EC 2.7.7.41): I8N54_RS08235 (WP_140195538.1, 244 aa)
  a 1,2-diacyl-sn-glycero-3-phosphate + CTP + H(+) = a CDP-1,2-diacyl-sn-glycerol + diphosphate
- Cls, Phosphatidylserine/phosphatidylglycerophosphate/cardiolipin synthase (COG1502; EC 2.7.8.8): I8N54_RS13800 (WP_197097694.1, 512 aa)
  a CDP-1,2-diacyl-sn-glycerol + L-serine = a 1,2-diacyl-sn-glycero-3-phospho-L-serine + CMP + H(+)
- PgsA, Phosphatidylglycerophosphate synthase (COG0558; EC 2.7.8.5): I8N54_RS00635 (WP_140194426.1, 297 aa), I8N54_RS17505 (WP_140196806.1, 192 aa)
  a CDP-1,2-diacyl-sn-glycerol + sn-glycerol 3-phosphate = a 1,2-diacyl-sn-glycero-3-phospho-(1'-sn-glycero-3'-phosphate) + CMP + H(+)
- PgpA, Phosphatidylglycerophosphatase A (COG1267; EC 3.1.3.27): I8N54_RS09570 (WP_140192780.1, 163 aa)
  a 1,2-diacyl-sn-glycero-3-phospho-(1'-sn-glycero-3'-phosphate) + H2O = a 1,2-diacyl-sn-glycero-3-phospho-(1'-sn-glycerol) + phosphate
Not found in this genome: Psd (COG0688), PgpB (COG0671)

Pathway or system: Phospholipid biosynthesis.
